Histidine metabolism - Firmicutes bacterium ASF500
KEGG pathway fbs00340
Organism: Firmicutes bacterium ASF500 (Prokaryotes > Bacteria > other Bacillota > unclassified Bacillota)
Projected from a reference pathway through KEGG orthologs, so not all of it need apply to this organism.
Only part of this genome's gene assignments is listed here.
Class: Metabolism > Amino acid metabolism

Histidine degradation, histidine => N-formiminoglutamate => glutamate (module M00045, complete in this genome)
(1) L-Histidine => Urocanate. L-Histidine <=> Urocanate + Ammonia (R01168, EC 4.3.1.3). Catalysed by histidine ammonia-lyase: hutH_1 (N510_000946), hutH_2 (N510_000964), hutH_3 (N510_001810), N510_001811, hutH_4 (N510_002802), hutH_5 (N510_003296).
(2) Urocanate => 4-Imidazolone-5-propanoate. 4-Imidazolone-5-propanoate <=> Urocanate + H2O (R02914, EC 4.2.1.49). Catalysed by urocanate hydratase: hutU (N510_001789).
(3) 4-Imidazolone-5-propanoate => N-Formimino-L-glutamate. 4-Imidazolone-5-propanoate + H2O <=> N-Formimino-L-glutamate (R02288, EC 3.5.2.7). Catalysed by imidazolonepropionase: hutI_2 (N510_001790).
(4) N-Formimino-L-glutamate => N-Formyl-L-glutamate. Reaction R02286.
(5) N-Formyl-L-glutamate => L-Glutamate. Reaction R00525.
* Alternative to steps 4-5: N-Formimino-L-glutamate <=> L-Glutamate. 5-Formiminotetrahydrofolate + L-Glutamate <=> Tetrahydrofolate + N-Formimino-L-glutamate (R02287, EC 2.1.2.5). Catalysed by glutamate formiminotransferase / 5-formyltetrahydrofolate cyclo-ligase: N510_001787.

Further reactions
* Imidazole-4-acetaldehyde => Imidazole-4-acetate. Imidazole-4-acetaldehyde + NAD+ + H2O <=> Imidazole-4-acetate + NADH + H+ (R04065, EC 1.2.1.3). Catalysed by aldehyde dehydrogenase (NAD+): aldH1 (N510_001122).

Modules complete in this genome
* Histidine degradation, histidine => N-formiminoglutamate => glutamate (M00045)
